Organism: Nocardioides caeni. Proteins placed by automatic annotation (unreviewed entries).

Sub-pathway: 2-hydroxy-3-oxobutyl phosphate from D-ribulose 5-phosphate
Step 1 of 1: 3,4-dihydroxy-2-butanone-4-phosphate synthase (EC 4.1.99.12); GTP cyclohydrolase II (EC 3.5.4.25). Genes: ribBA (E9934_03580, A0A4S8NUL3)
  D-ribulose 5-phosphate = (2S)-2-hydroxy-3-oxobutyl phosphate + formate + H(+) [RHEA:18457]
  GTP + 4 H2O = 2,5-diamino-6-hydroxy-4-(5-phosphoribosylamino)-pyrimidine + formate + 2 phosphate + 3 H(+) [RHEA:23704]

Sub-pathway: 5-amino-6-(D-ribitylamino)uracil from GTP
Step 2 of 4: diaminohydroxyphosphoribosylaminopyrimidine deaminase (EC 3.5.4.26); 5-amino-6-(5-phosphoribosylamino)uracil reductase (EC 1.1.1.193). Genes: ribD (E9934_03570, A0A4S8NSA0)
  2,5-diamino-6-hydroxy-4-(5-phosphoribosylamino)-pyrimidine + H2O + H(+) = 5-amino-6-(5-phospho-D-ribosylamino)uracil + NH4(+) [RHEA:21868]
  5-amino-6-(5-phospho-D-ribitylamino)uracil + NADP(+) = 5-amino-6-(5-phospho-D-ribosylamino)uracil + NADPH + H(+) [RHEA:17845]

Sub-pathway: riboflavin from 2-hydroxy-3-oxobutyl phosphate and 5-amino-6-(D-ribitylamino)uracil
Step 1 of 2: 6,7-dimethyl-8-ribityllumazine synthase (EC 2.5.1.78). Genes: ribH (E9934_03585, A0A4S8NQF6)
  (2S)-2-hydroxy-3-oxobutyl phosphate + 5-amino-6-(D-ribitylamino)uracil = 6,7-dimethyl-8-(1-D-ribityl)lumazine + phosphate + 2 H2O + H(+) [RHEA:26152]

Pathway: riboflavin biosynthesis (cofactor biosynthesis) in Nocardioides caeni.
